Organism: Candidatus Mcinerneyibacterium aminivorans. Proteins placed by automatic annotation (unreviewed entries).

Sub-pathway: acetyl-CoA from acetate
Step 1 of 2: acetate kinase (EC 2.7.2.1). Genes: ackA (FXF47_00300, A0A5D0MKZ5)
  acetate + ATP = acetyl phosphate + ADP [RHEA:11352]

Pathway: acetyl-CoA biosynthesis (metabolic intermediate biosynthesis) in Candidatus Mcinerneyibacterium aminivorans.
